A KEGG organism pathway
Organism: Pieris rapae (cabbage white) (Eukaryotes > Animals > Insects > Lepidoptera)
The steps and any description are KEGG's general ones. This genome's genes are matched to them by orthology.

## Reaction sequence 1
1) L-Methionine => S-Adenosyl-L-methionine. Orthophosphate + Diphosphate + S-Adenosyl-L-methionine <=> ATP + L-Methionine + H2O (R00177, EC 2.5.1.6). Catalysed by S-adenosylmethionine synthetase: Sam-S (110996502).
2) S-Adenosyl-L-methionine => S-Adenosyl-L-homocysteine. S-Adenosyl-L-methionine + DNA cytosine <=> S-Adenosyl-L-homocysteine + 5-Methylcytosine in DNA (R04858, EC 2.1.1.37). Catalysed by DNA (cytosine-5)-methyltransferase 1: Dnmt1 (111001897), 111000742.
3) S-Adenosyl-L-homocysteine => L-Homocysteine. S-Adenosyl-L-homocysteine + H2O <=> Adenosine + L-Homocysteine (R00192, EC 3.13.2.1). Catalysed by adenosylhomocysteinase: Ahcy (110999634), AhcyL1 (110996278).
4) L-Serine + L-Homocysteine => L-Cystathionine. L-Serine + L-Homocysteine <=> L-Cystathionine + H2O (R01290, EC 4.2.1.22). Catalysed by cystathionine beta-synthase: 110997439, 123689668.

## Reaction sequence 2 (genes listed for only part of it)
1) L-Methionine => S-Adenosyl-L-methionine. Reaction R00177 (Sam-S), as in step 1 of reaction sequence 1.
2) S-Adenosyl-L-methionine => S-Adenosylmethioninamine. S-Adenosyl-L-methionine + H+ <=> S-Adenosylmethioninamine + CO2 (R00178, EC 4.1.1.50). Catalysed by S-adenosylmethionine decarboxylase: SamDC (110996130).
3) S-Adenosylmethioninamine => 5'-Methylthioadenosine. S-Adenosylmethioninamine + Putrescine <=> 5'-Methylthioadenosine + Spermidine (R01920, EC 2.5.1.16). Catalysed by spermidine synthase: SpdS (111003697).
4) 5'-Methylthioadenosine => 5-Methylthio-D-ribose. Reaction R01401. No gene is listed for this step.
5) 5-Methylthio-D-ribose => S-Methyl-5-thio-D-ribose 1-phosphate. Reaction R04143. No gene is listed for this step.
- Alternative to steps 4-5: 5'-Methylthioadenosine => S-Methyl-5-thio-D-ribose 1-phosphate. 5'-Methylthioadenosine + Orthophosphate <=> Adenine + S-Methyl-5-thio-D-ribose 1-phosphate (R01402, EC 2.4.2.28). Catalysed by 5'-methylthioadenosine phosphorylase: Mtap (110995106).
6) S-Methyl-5-thio-D-ribose 1-phosphate <=> S-Methyl-5-thio-D-ribulose 1-phosphate (R04420, EC 5.3.1.23). Catalysed by methylthioribose-1-phosphate isomerase: 110995599.
7) S-Methyl-5-thio-D-ribulose 1-phosphate => 2,3-Diketo-5-methylthiopentyl-1-phosphate. S-Methyl-5-thio-D-ribulose 1-phosphate <=> 2,3-Diketo-5-methylthiopentyl-1-phosphate + H2O (R07392, EC 4.2.1.109). Catalysed by methylthioribulose-1-phosphate dehydratase: 110993203.
8) 2,3-Diketo-5-methylthiopentyl-1-phosphate => 2-Hydroxy-3-keto-5-methylthiopentenyl-1-phosphate. Reaction R07393. No gene is listed for this step.
9) 2-Hydroxy-3-keto-5-methylthiopentenyl-1-phosphate => 1,2-Dihydroxy-5-(methylthio)pent-1-en-3-one. Reaction R07394. No gene is listed for this step.
10) 1,2-Dihydroxy-5-(methylthio)pent-1-en-3-one => 4-Methylthio-2-oxobutanoic acid. 1,2-Dihydroxy-5-(methylthio)pent-1-en-3-one + Oxygen <=> 4-Methylthio-2-oxobutanoic acid + Formate (R07364, EC 1.13.11.54). Catalysed by 1,2-dihydroxy-3-keto-5-methylthiopentene dioxygenase: Adi1 (111001864).
11) 4-Methylthio-2-oxobutanoic acid => L-Methionine. 4-Methylthio-2-oxobutanoic acid + L-Glutamate <=> L-Methionine + 2-Oxoglutarate (R07396, EC 2.6.1.5). Catalysed by tyrosine aminotransferase: Tat (111000348).

## Further reactions
- L-Cystathionine => L-Homocysteine. L-Cystathionine + H2O <=> L-Homocysteine + Ammonia + Pyruvate (R01286, EC 4.4.1.13). Catalysed by kynurenine---oxoglutarate transaminase / cysteine-S-conjugate beta-lyase / glutamine---phenylpyruvate transaminase: Kyat (110999630).
- L-Cystathionine <=> L-Cysteine. L-Cystathionine + H2O <=> L-Cysteine + Ammonia + 2-Oxobutanoate (R01001, EC 4.4.1.1). Catalysed by cystathionine gamma-lyase: Cth (111003837).
- O-Acetyl-L-serine + Hydrogen sulfide => L-Cysteine. O-Acetyl-L-serine + Hydrogen sulfide <=> L-Cysteine + Acetate (R00897, EC 2.5.1.47). Catalysed by cysteine synthase: 111003052, 110998030, 110998794.
- S-Adenosyl-L-methionine => S-Adenosyl-L-homocysteine. S-Adenosyl-L-methionine + Glycine <=> S-Adenosyl-L-homocysteine + Sarcosine (R00367, EC 2.1.1.20). Catalysed by glycine N-methyltransferase: 110995024.
- S-Adenosylmethioninamine => 5'-Methylthioadenosine. S-Adenosylmethioninamine + Spermidine <=> 5'-Methylthioadenosine + Spermine (R02869, EC 2.5.1.22). Catalysed by spermine synthase: Sms (110997871).
- 1,2-Dihydroxy-5-(methylthio)pent-1-en-3-one => 3-(Methylthio)propanoate. 1,2-Dihydroxy-5-(methylthio)pent-1-en-3-one + Oxygen <=> 3-(Methylthio)propanoate + Formate + CO (R07363, EC 1.13.11.53). Catalysed by 1,2-dihydroxy-3-keto-5-methylthiopentene dioxygenase: Adi1.
- L-Homocysteine => L-Methionine. S-Methyl-L-methionine + L-Homocysteine <=> 2 L-Methionine (R11063, EC 2.1.1.10). Catalysed by homocysteine S-methyltransferase: 110997287, 110994926.
- 2-Oxobutanoate <=> (S)-2-Aminobutanoate. (S)-2-Aminobutanoate + 2-Oxoglutarate <=> 2-Oxobutanoate + L-Glutamate (R10991, EC 2.6.1.42). Catalysed by branched-chain amino acid aminotransferase: Bcat (110992860).
- (S)-2-Aminobutanoate => gamma-L-Glutamyl-L-2-aminobutyrate. ATP + L-Glutamate + (S)-2-Aminobutanoate <=> ADP + Orthophosphate + gamma-L-Glutamyl-L-2-aminobutyrate (R10993, EC 6.3.2.2). Catalysed by glutamate---cysteine ligase catalytic subunit: Gclc (110996419); glutamate---cysteine ligase regulatory subunit: Gclm (110995949).
- gamma-L-Glutamyl-L-2-aminobutyrate => Ophthalmate. ATP + gamma-L-Glutamyl-L-2-aminobutyrate + Glycine <=> ADP + Orthophosphate + Ophthalmate (R10994, EC 6.3.2.3). Catalysed by glutathione synthase: 111000383.
- 2-Oxobutanoate <=> (S)-2-Aminobutanoate. L-Alanine + 2-Oxobutanoate <=> Pyruvate + (S)-2-Aminobutanoate (R10992, EC 2.6.1.44). Catalysed by alanine-glyoxylate transaminase / (R)-3-amino-2-methylpropionate-pyruvate transaminase: 111003467.
- L-Cysteine <=> Pyruvate. L-Cysteine + H2O <=> Hydrogen sulfide + Pyruvate + Ammonia (R00782, EC 4.4.1.1, 4.4.1.13). Catalysed by kynurenine---oxoglutarate transaminase / cysteine-S-conjugate beta-lyase / glutamine---phenylpyruvate transaminase: Kyat; cystathionine gamma-lyase: Cth.
- L-Cysteine => 3-Sulfino-L-alanine. L-Cysteine + Oxygen <=> 3-Sulfino-L-alanine (R00893, EC 1.13.11.20). Catalysed by cysteine dioxygenase: 110993393.
- 3-Sulfino-L-alanine => 3-Sulfinylpyruvate. 3-Sulfino-L-alanine + 2-Oxoglutarate <=> 3-Sulfinylpyruvate + L-Glutamate (R02619, EC 2.6.1.1). Catalysed by aspartate aminotransferase, cytoplasmic: Got1 (110992304); aspartate aminotransferase, mitochondrial: Got2 (110999975).
- Mercaptopyruvate => 3-Mercaptolactate. 3-Mercaptolactate + NAD+ <=> Mercaptopyruvate + NADH + H+ (R03104, EC 1.1.1.27). Catalysed by L-lactate dehydrogenase: Ldh (110999759).
- L-Cysteine <=> Mercaptopyruvate. L-Cysteine + 2-Oxoglutarate <=> Mercaptopyruvate + Glutamate (R00896, EC 2.6.1.1). Catalysed by aspartate aminotransferase, cytoplasmic: Got1; aspartate aminotransferase, mitochondrial: Got2.
- L-Cysteate <=> 3-Sulfopyruvate. L-Cysteate + 2-Oxoglutarate <=> 3-Sulfopyruvate + L-Glutamate (R02433, EC 2.6.1.1). Catalysed by aspartate aminotransferase, cytoplasmic: Got1; aspartate aminotransferase, mitochondrial: Got2.
- L-Cystine => Thiocysteine. L-Cystine + H2O <=> Pyruvate + Ammonia + Thiocysteine (R02408, EC 4.4.1.1, 4.4.1.13). Catalysed by kynurenine---oxoglutarate transaminase / cysteine-S-conjugate beta-lyase / glutamine---phenylpyruvate transaminase: Kyat; cystathionine gamma-lyase: Cth.
- O-Phospho-L-serine <=> 3-Phosphonooxypyruvate. O-Phospho-L-serine + 2-Oxoglutarate <=> 3-Phosphonooxypyruvate + L-Glutamate (R04173, EC 2.6.1.52). Catalysed by phosphoserine aminotransferase: Psat1 (111000595).
- 3-Phosphonooxypyruvate <=> 3-Phospho-D-glycerate. 3-Phospho-D-glycerate + NAD+ <=> 3-Phosphonooxypyruvate + NADH + H+ (R01513, EC 1.1.1.95). Catalysed by D-3-phosphoglycerate dehydrogenase / 2-oxoglutarate reductase: 110997374.
- O-Phospho-L-serine => L-Cysteine. O-Phospho-L-serine + Hydrogen sulfide <=> L-Cysteine + Orthophosphate (R07274, EC 2.5.1.47). Catalysed by cysteine synthase: 111003052, 110998030, 110998794.
- (2R)-3-Sulfolactate <=> 3-Sulfopyruvate. (2R)-3-Sulfolactate + NAD+ <=> 3-Sulfopyruvate + NADH + H+ (R07136, EC 1.1.1.37). Catalysed by malate dehydrogenase: Mdh1 (110996738), 110995305; malate dehydrogenase: 110998556, 111001442, 110994093, 110998045, Mdh2 (110997062), 110993992.

## Compounds on the reference map, across all species
S-Adenosyl-L-methionine; S-Adenosyl-L-homocysteine; Pyruvate; L-Alanine; L-Aspartate; Glutathione; Sulfate; L-Serine; L-Methionine; Sulfite; L-Cysteine; 2-Oxobutanoate; L-Homocysteine; 5'-Methylthioadenosine; 3-Phospho-D-glycerate; L-Homoserine; Hydrogen sulfide; Methanethiol; L-Aspartate 4-semialdehyde; L-Cystine; L-Cysteate; 3-Sulfino-L-alanine; D-Cysteine; Mercaptopyruvate; O-Acetyl-L-serine; O-Phospho-L-serine; O-Acetyl-L-homoserine; O-Succinyl-L-homoserine; S-Adenosylmethioninamine; 4-Methylthio-2-oxobutanoic acid; 1-Aminocyclopropane-1-carboxylate; L-Homocystine; Thiocysteine; Dehydroalanine; L-Cystathionine; (S)-2-Aminobutanoate; L-Methionine S-oxide; 4-Phospho-L-aspartate; 5-Methylthio-D-ribose; N-Formylmethionine; 3-Phosphonooxypyruvate; S-Inosyl-L-homocysteine; S-Ribosyl-L-homocysteine; S-Methyl-5-thio-D-ribose 1-phosphate; S-Methyl-5-thio-D-ribulose 1-phosphate; Nicotianamine; Aminoacyl-L-methionine; S-Glutathionyl-L-cysteine; 3-Sulfinylpyruvate; 3-Sulfopyruvate; 3-Mercaptolactate; S-Sulfo-L-cysteine; Ethylene; 3-(Methylthio)propanoate; Sulfur dioxide; 1-Deoxy-D-xylulose 5-phosphate; HSO3-; (S)-3-Sulfolactate; (2R)-3-Sulfolactate; 1,2-Dihydroxy-5-(methylthio)pent-1-en-3-one; 2,3-Diketo-5-methylthiopentyl-1-phosphate; 2-Hydroxy-3-keto-5-methylthiopentenyl-1-phosphate; N-Acyl-L-homoserine lactone; 5'-S-Methyl-5'-thioinosine; gamma-L-Glutamyl-L-2-aminobutyrate; Ophthalmate; S-Methyl-1-thio-D-xylulose 5-phosphate

Name of this pathway: Cysteine and methionine metabolism - Pieris rapae (cabbage white)
KEGG pathway prap00270
Class: Metabolism > Amino acid metabolism

Cysteine and methionine are sulfur-containing amino acids. Cysteine is synthesized from serine through different pathways in different organism groups. In bacteria and plants, cysteine is converted from serine (via acetylserine) by transfer of hydrogen sulfide. In animals, methionine-derived homocysteine is used as sulfur source and its condensation product with serine (cystathionine) is converted to cysteine. Cysteine is metabolized to pyruvate in multiple routes. Methionine is an essential amino acid, which animals cannot synthesize. In bacteria and plants, methionine is synthesized from aspartate. S-Adenosylmethionine (SAM), synthesized from methionine and ATP, is a methyl group donor in many important transfer reactions including DNA methylation for regulation of gene expression. SAM may also be used to regenerate methionine in the methionine salvage pathway.

## Modules complete in this genome
- Methionine degradation (M00035)
- Cysteine biosynthesis, homocysteine + serine => cysteine (M00338)

## Related pathways
- Glycolysis / Gluconeogenesis; Alanine, aspartate and glutamate metabolism; Glycine, serine and threonine metabolism; Valine, leucine and isoleucine biosynthesis; Taurine and hypotaurine metabolism; Glutathione metabolism; Pyruvate metabolism; Propanoate metabolism; Pantothenate and CoA biosynthesis; Terpenoid backbone biosynthesis; Sulfur metabolism
